Photosynthesis > photophosphorylation > photosystem II > LHC-II complex > component LHCb5
Salvia bowleyana, MapMan bin assignment (PLAZA 5.0)

Identifier: 1.1.1.1.3
Parent bin: Photosynthesis > photophosphorylation > photosystem II > LHC-II complex

Genes assigned to this bin (1):
- SalBow7G1068
